Pyrimidine biosynthesis in Opitutae bacterium ISCC 51

Genome GCA_014529665.2 (Verrucomicrobiota); 9 of 10 orthologous groups present.

- PyrB, Asparta (COG0540; Hte carbamoyltransferase, catalytic subunit): F7C95_13825 (QXD23005.1, 315 aa)
- AllB, Dihydroorotase (COG0044; EC 3.5.2.3): F7C95_07980 (QXD25811.1, 451 aa), F7C95_13830 (QXD23006.1, 431 aa)
- PyrD, Dihydroorotate dehydrogenase (COG0167; EC 1.3.5.2): F7C95_13005 (QXD22854.1, 355 aa)
- PyrE, Orotate phosphoribosyltransferase (COG0461; EC 2.4.2.10): F7C95_17510 (QXD26404.1, 189 aa)
- PyrF, Orotidine-5'-phosphate decarboxylase (COG0284; EC 4.1.1.23): F7C95_12720 (QXD22802.1, 231 aa)
- Adk, Adenylate kinase (COG0563; EC 2.7.4.3): F7C95_05780 (QXD25404.1, 173 aa), F7C95_10350 (QXD22365.1, 397 aa)
- PyrH, Uridylate kinase (COG0528; EC 2.7.4.22): F7C95_01900 (QXD24683.1, 246 aa)
- Ndk, Nucleoside diphosphate kinase (COG0105; EC 2.7.4.6): F7C95_02585 (QXD24809.1, 139 aa)
- PyrG, CTP synthase (UTP-ammonia lyase) (COG0504; EC 6.3.4.2): F7C95_19965 (QXD24151.1, 533 aa)
Not found in this genome: PyrC (COG0418)
